Starch and sucrose metabolism in Johnsonella ignava ATCC 51276
Subsystem of AGORA2 Johnsonella ignava ATCC 51276, a genome-scale metabolic model of Johnsonella ignava ATCC 51276, version 2.01. It holds 8 reactions and 6 genes.
Reactions are grouped by the subsystem they have in other AGORA2 strains.

reaction | equation | compartment | EC | gene rule | PMID
AMALT1: Amylomaltase (maltotriose) | Maltose + maltotriose => D-glucose + Maltotetraose | cytoplasm | 2.4.1.25 | HMPREF9333_RS02370 or HMPREF9333_RS06325 | -
AMALT2: Amylomaltase (maltotetraose) | Maltose + Maltotetraose => D-glucose + maltopentaose | cytoplasm | 2.4.1.25 | HMPREF9333_RS02370 or HMPREF9333_RS06325 | -
AMALT3: Amylomaltase (maltopentaose) | Maltose + maltopentaose => D-glucose + Maltohexaose | cytoplasm | 2.4.1.25 | HMPREF9333_RS06325 or HMPREF9333_RS02370 | -
AMALT4: Amylomaltase (maltohexaose) | Maltose + Maltohexaose => D-glucose + maltoheptaose | cytoplasm | 2.4.1.25 | HMPREF9333_RS06325 or HMPREF9333_RS02370 | -
FFSD: beta-fructofuranosidase | H2O + Sucrose 6-phosphate => D-Fructose + D-Glucose 6-phosphate | cytoplasm | 3.2.1.26 | HMPREF9333_RS02500 | -
GLCS1: glycogen synthase (ADPGlc) | ADP alpha-D-glucoside(2-) => ADP + Glycogen + H+ | cytoplasm | 2.4.1.21 | HMPREF9333_RS02010 | -
GLCP: glycogen phosphorylase | Glycogen + phosphate => D-Glucose 1-phosphate | cytoplasm | - | HMPREF9333_RS02820 | -
G1PCT: Glucose-1-phosphate cytidylyltransferase (EC 2.7.7.33) | CTP + D-Glucose 1-phosphate + H+ <=> CDPglucose + Diphosphate | cytoplasm | 2.7.7.33 | HMPREF9333_RS00960 | -

Genes: HMPREF9333_RS02370, HMPREF9333_RS06325, HMPREF9333_RS02500, HMPREF9333_RS00960, HMPREF9333_RS02820, HMPREF9333_RS02010